MapMan bin: Lipid metabolism > fatty acid biosynthesis > citrate shuttle > ATP-dependent citrate lyase heterodimer > beta chain
Species: Solanum lycopersicum
Database: MapMan bin assignment (PLAZA 5.0)
Identifier: 5.1.1.2.2
Parent bin: Lipid metabolism > fatty acid biosynthesis > citrate shuttle > ATP-dependent citrate lyase heterodimer

Genes assigned to this bin (2):
- LOC101267503 (ATP-citrate synthase beta chain protein 2)
- LOC101263147 (ATP-citrate synthase beta chain protein 2-like)
